EMBL GEMs Borreliella japonica ATCC 51557: Reactions with no subsystem
Organism: Borreliella japonica ATCC 51557
9 reactions and 4 genes.

- 3-Oxohexanoyl-CoA + CoA => Acetyl-CoA + Butanoyl-CoA in the cytosol. 3-ketoacyl-CoA thiolase (EC 2.3.1.9), no gene assigned.
- Acetoacetyl-CoA + Acetyl-CoA + H2O => CoA + H+ + Hydroxymethylglutaryl CoA in the cytosol. Hydroxymethylglutaryl CoA synthase (ir) (EC 2.3.3.10), encoded by WP_091971804.1.
- 2 H+ + 2 NADPH + Hydroxymethylglutaryl CoA => CoA + 2 NADP+ + R Mevalonate in the cytosol. Hydroxymethylglutaryl CoA reductase (ir) (EC 1.1.1.34), encoded by WP_091972278.1.
- Nicotinate D-ribonucleotide + Diphosphate <=> H+ + Nicotinate + 5-Phospho-alpha-D-ribose 1-diphosphate in the cytosol. Nicotinate phosphoribosyltransferase, encoded by WP_091971889.1.
- D-Glucosamine 6-phosphate => D-Glucosamine 1-phosphate in the cytosol. Phosphoglucosamine mutase (EC 5.4.2.10), no gene assigned.
- 3-Phospho-D-glyceroyl phosphate + ADP <=> 3-Phospho-D-glycerate + ATP in the cytosol. Phosphoglycerate kinase, encoded by WP_091973169.1.
- H2O + Phosphonate => H2 + Phosphate in the periplasm. Phosphonate hydrogenase (periplasm), no gene assigned.
- 2 Reduced glutathione + S-Sulfo-L-cysteine <=> L-Cysteine + Oxidized glutathione + H+ + Sulfite in the cytosol. SCYSSL, no gene assigned.
- 0.000215957 10-Formyltetrahydrofolate + 0.497466 L-Alanine + 0.000215957 S-Adenosyl-L-methionine + 0.286451 L-Arginine + 0.233442 L-Asparagine + 0.233442 L-Aspartate + 52.4155 ATP + 0.00504062 Calcium + 0.00504062 Chloride + 0.000557809 CoA + 9.68419e-05 Co2+ + 0.129292 CTP + 0.000686609 Cu2+ + 0.0886878 L-Cysteine + 0.0253397 DATP + 0.0261638 DCTP + 0.0261638 DGTP + 0.0253397 DTTP + 0.000215957 FAD + 0.00650293 Fe2+ + 0.00756142 Fe3+ + 0.254849 L-Glutamine + 0.254849 L-Glutamate + 0.59329 Glycine + 0.208303 GTP + 47.0666 H2O + 0.0917461 L-Histidine + 0.281354 L-Isoleucine + 0.189029 Potassium + 0.436303 L-Leucine + 0.332324 L-Lysine + 0.148832 L-Methionine + 0.00840103 Magnesium + 0.000215957 5,10-Methylenetetrahydrofolate + 0.000669178 Mn2+ + 9.68419e-05 Menaquinol 8 + 0.00177318 NAD+ + 0.000432883 NADP+ + 0.179414 L-Phenylalanine + 0.214074 L-Proline + 0.000215957 Pyridoxal 5'-phosphate + 0.000215957 Riboflavin + 0.208977 L-Serine + 0.004201 Sulfate + 0.000215957 5,6,7,8-Tetrahydrofolate + 0.000215957 Thiamine diphosphate + 0.245675 L-Threonine + 0.0550478 L-Tryptophan + 0.133541 L-Tyrosine + 0.0968419 Undecaprenyl-diphospho-N-acetylmuramoyl-(N-acetylglucosamine)-L-ala-D-glu-meso-2,6-diaminopimeloyl-D-ala-D-ala + 0.139553 UTP + 0.409798 L-Valine + 0.000330231 Zinc => 52.2462 ADP + 52.2462 H+ + 52.242 Phosphate + 0.749462 Diphosphate in the cytosol. Biomass reaction, no gene assigned.